Arginine and proline metabolism in unclassified Ruminococcaceae (metagenomic species pangenome msp_1386)
Subsystem of Gut microbiome atlas model msp_1386, a genome-scale metabolic model of unclassified Ruminococcaceae (metagenomic species pangenome msp_1386). It holds 8 reactions.
The model file names no subsystems; reactions are grouped by the subsystem or pathway that their identifiers have in BiGG, VMH, KEGG or MetaCyc, so a group may be only a fragment of its pathway.

reaction | equation | compartment | EC | gene rule | PMID
rxn00405: L-Arginine carboxy-lyase | L-Arginine + H+ => CO2 + Agmatine | cytosol | 4.1.1.19 | - | -
rxn01637: N2-Acetyl-L-ornithine:2-oxoglutarate aminotransferase | 2-Oxoglutarate + N-Acetylornithine <=> L-Glutamate + 2-Acetamido-5-oxopentanoate | cytosol | 2.6.1.11 | - | -
rxn00192: Acetyl-CoA:L-glutamate N-acetyltransferase | Acetyl-CoA + L-Glutamate => CoA + H+ + N-Acetyl-L-glutamate | cytosol | 2.3.1.1 | - | -
rxn01636: N2-Acetyl-L-ornithine:L-glutamate N-acetyltransferase | L-Glutamate + N-Acetylornithine <=> Ornithine + N-Acetyl-L-glutamate | cytosol | 2.3.1.35 | - | -
rxn00470: L-Ornithine carboxy-lyase | Ornithine + H+ => CO2 + Putrescine | cytosol | 4.1.1.17 | - | -
rxn01917: ATP:N-acetyl-L-glutamate 5-phosphotransferase | ATP + H+ + N-Acetyl-L-glutamate <=> ADP + n-acetylglutamyl-phosphate | cytosol | 2.7.2.8 | - | -
rxn02465: N-Acetyl-L-glutamate-5-semialdehyde:NADP+ 5-oxidoreductase | NADP + Phosphate + 2-Acetamido-5-oxopentanoate <=> NADPH + n-acetylglutamyl-phosphate | cytosol | 1.2.1.38 | - | -
rxn03426: D-Aspartate:2-oxoglutarate aminotransferase | D-Aspartate + 4-Hydroxy-2-oxoglutarate <=> Oxaloacetate + 4-Hydroxy-L-glutamate | cytosol | 2.6.1.21 | - | -